MapMan bin: Amino acid metabolism > biosynthesis > aspartate family > asparagine > asparagine aminotransaminase
Species: Arabidopsis thaliana
Database: MapMan bin assignment (Mercator4 X4, Ensembl Plants 39)
Identifier: 4.1.2.1.3
Parent bin: Amino acid metabolism > biosynthesis > aspartate family > asparagine

Genes assigned to this bin (1):
- AGT (alanine:glyoxylate aminotransferase)
